Pyrimidine salvage in Nosocomiicoccus ampullae DSM 19163

Genome GCF_019357495.1 (Bacilli); 8 of 11 orthologous groups present.

- Cdd, Cytidine deaminase (COG0295; EC 3.5.4.5): KPF49_RS03680 (WP_183675288.1, 138 aa)
- Upp, Uracil phosphoribosyltransferase (COG0035; EC 2.4.2.9): KPF49_RS06640 (WP_183673914.1, 209 aa)
- PyrR, Uracil phosphoribosyltransferase (COG2065; EC 2.4.2.9): KPF49_RS02515 (WP_183674158.1, 179 aa)
- DeoA, Thymidine phosphorylase (COG0213; EC 2.4.2.4): KPF49_RS00855 (WP_183673106.1, 434 aa)
- NrdB, Ribonucleotide reductase beta subunit (COG0208; EC 1.17.4.1): KPF49_RS05470 (WP_183672613.1, 448 aa)
- NrdA, Ribonucleotide reductase alpha subunit (COG0209; EC 1.17.4.1): KPF49_RS05465 (WP_183672614.1, 562 aa)
- Tdk, Thymidine kinase (COG1435; EC 2.7.1.21): KPF49_RS07810 (WP_183672854.1, 190 aa)
- URH1, Pyrimidine-specific ribonucleoside hydrolase (COG1957; EC 3.2.2.8): KPF49_RS07600 (WP_183675368.1, 309 aa)
Not found in this genome: SsnA (COG0402), Udk (COG0572), Udp (COG2820)
